Pseudomonas chlororaphis (jmcamza/biotech-strains-gems): Lipids
Organism: Pseudomonas chlororaphis
5 reactions and 4 genes.
The model file names no subsystems; reactions are grouped by the subsystem or pathway that their identifiers have in BiGG, VMH, KEGG or MetaCyc, so a group may be only a fragment of its pathway.

1. Acetyl CoA C acyltransferase  decanoyl CoA, EC 2.3.1.16
   Acetyl-CoA + Decanoyl CoA ⇌ 3-Oxododecanoyl-CoA + Coenzyme A  (cytosol)
   Genes: WP_038634183.1

2. Acetyl CoA C acyltransferase  dodecanoyl CoA
   Acetyl-CoA + Dodecanoyl CoA n C120CoA ⇌ 3-Oxotetradecanoyl-CoA + Coenzyme A  (cytosol)
   Genes: WP_038634183.1

3. Acyl CoA dehydrogenase  2 methylbutnoyl CoA, EC 1.3.99.2
   O2 + 2 2-Methylbutanoyl-CoA → 2 H2O + 2 Trans-2-Methylbut-2-enoyl-CoA  (cytosol)
   Genes: WP_009047934.1 or WP_016705236.1

4. Acyl CoA dehydrogenase  decanoyl CoA, EC 1.1.1, 1.3.99.3
   Nicotinamide adenine dinucleotide + Decanoyl CoA ⇌ Trans-Dec-2-enoyl-CoA + H+ + Nicotinamide adenine dinucleotide - reduced  (cytosol)
   Genes: WP_016703546.1

5. Acyl CoA dehydrogenase  dodecanoyl CoA
   Nicotinamide adenine dinucleotide + Dodecanoyl CoA n C120CoA ⇌ H+ + Nicotinamide adenine dinucleotide - reduced + Trans Dodec 2 enoyl CoA  (cytosol)
   Genes: WP_016703546.1